Tricarboxylic acid cycle in Proteus columbae

Class: Carbohydrate metabolism. Proteins placed by automatic annotation (unreviewed entries).

Sub-pathway: isocitrate from oxaloacetate
Step 1 of 2: citrate synthase (unknown stereospecificity) (EC 2.3.3.16); citrate (Si)-synthase (EC 2.3.3.1). Genes: F1325_05215 (A0A6I7D2J6)
  oxaloacetate + acetyl-CoA + H2O = citrate + CoA + H(+) [RHEA:16845]
Step 2 of 2: aconitate hydratase (EC 4.2.1.3); 2-methylisocitrate dehydratase (EC 4.2.1.99). Genes: acnB (F1325_13600, A0A6I7D9J4), acnA (F1325_08970, A0A6I7DCR4)
  citrate = D-threo-isocitrate [RHEA:10336]
  (2S,3R)-3-hydroxybutane-1,2,3-tricarboxylate = 2-methyl-cis-aconitate + H2O [RHEA:17941]

Sub-pathway: succinate from succinyl-CoA (ligase route)
Step 1 of 1: succinate--CoA ligase (ADP-forming) (EC 6.2.1.5); succinate--CoA ligase (GDP-forming) (EC 6.2.1.4). Genes: sucC (F1325_05250, A0A6I7D217), sucD (F1325_05255, A0A6I7DB22)
  succinate + ATP + CoA = succinyl-CoA + ADP + phosphate [RHEA:17661]
  GTP + succinate + CoA = succinyl-CoA + GDP + phosphate [RHEA:22120]

Sub-pathway: fumarate from succinate (eukaryal route)
Step 1 of 1: succinate dehydrogenase (EC 1.3.5.1). Genes: sdhA (F1325_05230, A0A6I7D7G8)
  a quinone + succinate = fumarate + a quinol [RHEA:40523]

Sub-pathway: (S)-malate from fumarate
Step 1 of 1: fumarate hydratase (EC 4.2.1.2). Genes: fumC (F1325_09095, A0A6I7D0V8)
  (S)-malate = fumarate + H2O [RHEA:12460]

Not placed at a step:
Other members. Genes: sdhD (F1325_05225, A0A6I7CZ38)
